L-arginine degradation X (arginine monooxygenase pathway)

Organism: Arabidopsis thaliana
Source: AraCyc 15.0
This pathway was predicted computationally in this organism.

Reaction steps:
1. oxygen + L-arginine => H2O + CO2 + 4-guanidinobutyramide (EC 1.13.12.1; ARGININE-2-MONOOXYGENASE-RXN)
   enzyme: arginine decarboxylase, encoded by AT4G34710.1; evidence: experimental, PMID 10481069
   enzyme: arginine decarboxylase, encoded by AT2G16500.1; evidence: author statement
2. 4-guanidinobutyramide + H2O => ammonium + 4-guanidinobutanoate (EC 3.5.1.4; GUANIDINOBUTANAMIDE-NH3-RXN)
   no enzyme is linked to this step in the database
3. H2O + 4-guanidinobutanoate => urea + 4-aminobutanoate (EC 3.5.3.7; GUANIDINOBUTYRASE-RXN)
   no enzyme is linked to this step in the database

Genes (2): ADC2, ADC1

Identifier: ARGDEG-V-PWY
Pathway class: L-arginine Degradation
Evidence: computational

Summary:
Supporting evidence for this pathway in Arabidopsis thaliana col: Enzyme(s) that catalyzes one or more of the key reactions in this pathway were predicted in Arabidopsis thaliana col. 

Summary from MetaCyc:

Several Actinobacteria, including Streptomyces griseus, Streptomyces violaceochromogenes, Brevibacterium helvolum and Arthrobacter globiformis can utilize L-arginine as the sole source for carbon and nitrogen utilizing a pathway that involves the intermediate 4-guanidinobutyramide [PMID 7766193]. The same pathway was also observed in the eukaryotic parasite Leishmania donovani [PMID 3600696].

In this pathway L-arginine is degraded via 4-guanidinobutyramide, 4-guanidinobutanoate, and 4-aminobutanoate, which is eventually degraded via succinate semialdehyde into succinate, and fed into the TCA cycle I (prokaryotic) (see the pathway superpathway of 4-aminobutanoate degradation) [PMID 13373855, 5936244]. ammonia and urea are produced during this process, providing the direct nitrogen source for the organism (urea can be used after it is split by the enzyme urease into ammonia and CO2).

The enzymes involved, MONOMER-11564, MONOMER-11565, and MONOMER-11566, were shown to be induced by L-arginine added to the culture medium.

A commercial process has been developed to produce MONOMER-11564 from Streptomyces griseus in 20 and 200 liter tank fermentors.

There is also evidence that this pathway can occur in citrus trees (Citrus unshiu), and the intermediate compounds have been found in several other plant species.
